1-deoxy-D-xylulose 5-phosphate biosynthesis in Parageobacillus galactosidasius

Class: Metabolic intermediate biosynthesis. Proteins placed by automatic annotation (unreviewed entries).

Sub-pathway: 1-deoxy-D-xylulose 5-phosphate from D-glyceraldehyde 3-phosphate and pyruvate
Step 1 of 1: 1-deoxy-D-xylulose-5-phosphate synthase (EC 2.2.1.7). Genes: dxs (B9L23_14255, A0A226QK43)
  D-glyceraldehyde 3-phosphate + pyruvate + H(+) = 1-deoxy-D-xylulose 5-phosphate + CO2 [RHEA:12605]
